Proline biosynthesis in Amphritea atlantica JCM 14776

Genome GCF_024347255.1 (Gammaproteobacteria); 4 of 4 orthologous groups present.

- ProB, Glutamate 5-kinase (COG0263; EC 2.7.2.11): OCU43_RS20535 (WP_091361775.1, 374 aa)
- ProA, Gamma-glutamyl phosphate reductase (COG0014; EC 1.2.1.41): OCU43_RS02310 (WP_091362000.1, 418 aa)
- ProC, Pyrroline-5-carboxylate reductase (COG0345; EC 1.5.1.2): OCU43_RS08085 (WP_091353234.1, 272 aa), OCU43_RS21250 (WP_091360367.1, 274 aa)
- OCDMu, Ornithine cyclodeaminase (COG2423; EC 4.3.1.12): OCU43_RS06430 (WP_091352440.1, 342 aa), OCU43_RS07800 (WP_091353109.1, 321 aa)
